Carbohydrate metabolism > oligosaccharide metabolism > raffinose alpha-galactosidase
Oryza alta, MapMan bin assignment (PLAZA 5.0)

Identifier: 3.4.4
Parent bin: Carbohydrate metabolism > oligosaccharide metabolism

Genes assigned to this bin (4):
- GWHGAZTO027262
- GWHGAZTO077131
- GWHGAZTO042536
- GWHGAZTO090240
